L-threonine biosynthesis in Helicobacter valdiviensis

Class: Amino-acid biosynthesis. Proteins placed by automatic annotation (unreviewed entries).

Sub-pathway: L-threonine from L-aspartate
Step 1 of 5: aspartate kinase (EC 2.7.2.4). Genes: B6S12_07465 (A0A2W6MTG0)
  L-aspartate + ATP = 4-phospho-L-aspartate + ADP [RHEA:23776]
Step 2 of 5: aspartate-semialdehyde dehydrogenase (EC 1.2.1.11). Genes: asd (B6S12_03650, A0A2W6MV86)
  L-aspartate 4-semialdehyde + phosphate + NADP(+) = 4-phospho-L-aspartate + NADPH + H(+) [RHEA:24284]
Step 3 of 5: homoserine dehydrogenase (EC 1.1.1.3). Genes: B6S12_07300 (A0A2W6NK88)
  L-homoserine + NADP(+) = L-aspartate 4-semialdehyde + NADPH + H(+) [RHEA:15761]
Step 4 of 5: homoserine kinase (EC 2.7.1.39). Genes: thrB (B6S12_02020, A0A2W6MWG6)
  L-homoserine + ATP = O-phospho-L-homoserine + ADP + H(+) [RHEA:13985]
